Organism: Afipia carboxidovorans OM5, genome GCF_000218565.1 (Alphaproteobacteria); 4 of 10 orthologous groups of one pathway present.

- AcoB, Pyruvate/2-oxoglutarate/acetoin dehydrogenase complex, dehydrogenase (E1) component, beta subunit (COG0022; EC 1.2.4.1): OCA5_RS08835 (WP_012563424.1, 467 aa)
  N(6)-[(R)-lipoyl]-L-lysyl-[protein] + pyruvate + H(+) = N(6)-[(R)-S(8)-acetyldihydrolipoyl]-L-lysyl-[protein] + CO2
- AceF, Pyruvate/2-oxoglutarate dehydrogenase complex, dihydrolipoamide acyltransferase (E2) component (COG0508; EC 2.3.1.12): OCA5_RS08835 (WP_012563424.1, 467 aa), OCA5_RS08840 (WP_012563423.1, 457 aa), OCA5_RS13445 (WP_013913270.1, 296 aa), OCA5_RS14800 (WP_012562184.1, 80 aa), OCA5_RS16855 (WP_012561758.1, 413 aa)
  N(6)-[(R)-dihydrolipoyl]-L-lysyl-[protein] + acetyl-CoA = N(6)-[(R)-S(8)-acetyldihydrolipoyl]-L-lysyl-[protein] + CoA
- AcoA, TPP-dependent pyruvate or acetoin dehydrogenase subunit alpha (COG1071; EC 1.2.4.1): OCA5_RS08830 (WP_012563425.1, 339 aa)
  N(6)-[(R)-lipoyl]-L-lysyl-[protein] + pyruvate + H(+) = N(6)-[(R)-S(8)-acetyldihydrolipoyl]-L-lysyl-[protein] + CO2
- AceE, Pyruvate dehydrogenase complex, dehydrogenase (E1) component (COG2609; EC 1.2.4.1): OCA5_RS05090 (WP_012564225.1, 803 aa)
  N(6)-[(R)-lipoyl]-L-lysyl-[protein] + pyruvate + H(+) = N(6)-[(R)-S(8)-acetyldihydrolipoyl]-L-lysyl-[protein] + CO2
Not found in this genome: PorA (COG0674), PorB (COG1013), PorG (COG1014), PorD (COG1144), PflD (COG1882), PDC1 (COG3961)

Pathway or system: Pyruvate oxidation.
